# Biotin metabolism - Leisingera aquaemixtae
KEGG pathway laqu00780
Organism: Leisingera aquaemixtae (Prokaryotes > Bacteria > Alphaproteobacteria > Leisingera)
The steps and any description are KEGG's general ones. This genome's genes are matched to them by orthology.
Class: Metabolism > Metabolism of cofactors and vitamins

Biotin (vitamin H or vitamin B7) is the essential cofactor of biotin-dependent carboxylases, such as pyruvate carboxylase and acetyl-CoA carboxylase. Mammals cannot synthesize biotin, while in bacteria, fungi, and plants it is synthesized from pimelate thioester through different pathways. In E. coli and many organisms, pimelate thioester is derived from malonyl-ACP. The pathway starts with the methylation to malonyl-ACP methyl ester, followed by the fatty acid chain elongation cycle to form pimeloyl-ACP methyl ester, which is then demethylated to form pimeloyl-ACP. Pimeloyl-ACP is converted to biotin through the final four steps in the biotin bicyclic ring assembly, which are conserved among biotin-producing organisms. In B. subtilis, biotin is derived from pimeloyl-ACP formed by oxidative cleavage of long-chain acyl-ACPs. Some bacteria synthesize biotin from pimeloyl-CoA derived from pimelate. Biotin is covalently attached to biotin-dependent carboxylase by biotin protein ligase, also known as holocarboxylase synthase in mammals, to form an active holocarboxylase. After degradation of the biotinylated carboxylase into biocytin, it is further degraded by biotinidase to release free biotin, which is recycled in holocarboxylase synthesis. Biotin is catabolized by beta-oxidation of the valeric acid side chain or oxidation of sulfur in the heterocyclic ring.

Pimeloyl-ACP biosynthesis, BioC-BioH pathway, malonyl-ACP => pimeloyl-ACP (module M00572, complete in this genome):
1) Malonyl-[acyl-carrier protein] => Malonyl-[acp] methyl ester. S-Adenosyl-L-methionine + Malonyl-[acyl-carrier protein] <=> S-Adenosyl-L-homocysteine + Malonyl-[acp] methyl ester (R09543, EC 2.1.1.197). Catalysed by malonyl-CoA O-methyltransferase: R2C4_05590.
2) Malonyl-[acp] methyl ester => 3-Ketoglutaryl-[acp] methyl ester. Malonyl-[acp] methyl ester + Malonyl-[acyl-carrier protein] <=> 3-Ketoglutaryl-[acp] methyl ester + CO2 + Acyl-carrier protein (R10115, EC 2.3.1.179, 2.3.1.41). Catalysed by 3-oxoacyl-[acyl-carrier-protein] synthase I: fabB (R2C4_14670); 3-oxoacyl-[acyl-carrier-protein] synthase II: fabF (R2C4_09500).
3) 3-Ketoglutaryl-[acp] methyl ester => 3-Hydroxyglutaryl-[acp] methyl ester. 3-Ketoglutaryl-[acp] methyl ester + NADPH + H+ <=> 3-Hydroxyglutaryl-[acp] methyl ester + NADP+ (R10116, EC 1.1.1.100). Catalysed by 3-oxoacyl-[acyl-carrier protein] reductase: fabG (R2C4_09525), R2C4_06105, R2C4_06365, R2C4_19250.
4) 3-Hydroxyglutaryl-[acp] methyl ester => Enoylglutaryl-[acp] methyl ester. 3-Hydroxyglutaryl-[acp] methyl ester <=> Enoylglutaryl-[acp] methyl ester + H2O (R10117, EC 4.2.1.59). Catalysed by 3-hydroxyacyl-[acyl-carrier-protein] dehydratase: fabZ (R2C4_07830).
5) Enoylglutaryl-[acp] methyl ester => Glutaryl-[acp] methyl ester. Enoylglutaryl-[acp] methyl ester + NADPH + H+ <=> Glutaryl-[acp] methyl ester + NADP+ (R10118, EC 1.3.1.10). Catalysed by enoyl-[acyl-carrier protein] reductase I: fabI (R2C4_08970), R2C4_14675.
6) Glutaryl-[acp] methyl ester => 3-Ketopimeloyl-[acp] methyl ester. Glutaryl-[acp] methyl ester + Malonyl-[acyl-carrier protein] <=> 3-Ketopimeloyl-[acp] methyl ester + CO2 + Acyl-carrier protein (R10119, EC 2.3.1.179, 2.3.1.41). Catalysed by 3-oxoacyl-[acyl-carrier-protein] synthase I: fabB; 3-oxoacyl-[acyl-carrier-protein] synthase II: fabF.
7) 3-Ketopimeloyl-[acp] methyl ester => 3-Hydroxypimeloyl-[acp] methyl ester. 3-Ketopimeloyl-[acp] methyl ester + NADPH + H+ <=> 3-Hydroxypimeloyl-[acp] methyl ester + NADP+ (R10120, EC 1.1.1.100). Catalysed by 3-oxoacyl-[acyl-carrier protein] reductase: fabG, R2C4_06105, R2C4_06365, R2C4_19250.
8) 3-Hydroxypimeloyl-[acp] methyl ester => Enoylpimeloyl-[acp] methyl ester. 3-Hydroxypimeloyl-[acp] methyl ester <=> Enoylpimeloyl-[acp] methyl ester + H2O (R10121, EC 4.2.1.59). Catalysed by 3-hydroxyacyl-[acyl-carrier-protein] dehydratase: fabZ.
9) Enoylpimeloyl-[acp] methyl ester => Pimeloyl-[acyl-carrier protein] methyl ester. Enoylpimeloyl-[acp] methyl ester + NADPH + H+ <=> Pimeloyl-[acyl-carrier protein] methyl ester + NADP+ (R10122, EC 1.3.1.10). Catalysed by enoyl-[acyl-carrier protein] reductase I: fabI, R2C4_14675.
10) Pimeloyl-[acyl-carrier protein] methyl ester => Pimeloyl-[acyl-carrier protein]. Pimeloyl-[acyl-carrier protein] methyl ester + H2O <=> Pimeloyl-[acyl-carrier protein] + Methanol (R09725, EC 3.1.1.85). Catalysed by pimeloyl-[acyl-carrier protein] methyl ester esterase: R2C4_03420; pimeloyl-[acyl-carrier protein] methyl ester esterase: R2C4_05585.

Biotin biosynthesis, pimeloyl-ACP/CoA => biotin (module M00123, complete in this genome):
1) Pimeloyl-[acyl-carrier protein] => 8-Amino-7-oxononanoate. Pimeloyl-[acyl-carrier protein] + L-Alanine <=> 8-Amino-7-oxononanoate + Acyl-carrier protein + CO2 (R10124, EC 2.3.1.47). Catalysed by 8-amino-7-oxononanoate synthase: R2C4_05570.
2) New starting compound: Pimeloyl-CoA => 8-Amino-7-oxononanoate. Pimeloyl-CoA + L-Alanine <=> 8-Amino-7-oxononanoate + CoA + CO2 (R03210, EC 2.3.1.47). Catalysed by 8-amino-7-oxononanoate synthase: R2C4_05570.
3) 8-Amino-7-oxononanoate => 7,8-Diaminononanoate. S-Adenosyl-L-methionine + 8-Amino-7-oxononanoate <=> S-Adenosyl-4-methylthio-2-oxobutanoate + 7,8-Diaminononanoate (R03231, EC 2.6.1.62). Catalysed by adenosylmethionine---8-amino-7-oxononanoate aminotransferase: bioA (R2C4_05580).
4) 7,8-Diaminononanoate => Dethiobiotin. ATP + 7,8-Diaminononanoate + CO2 <=> ADP + Orthophosphate + Dethiobiotin (R03182, EC 6.3.3.3). Catalysed by dethiobiotin synthetase: bioD (R2C4_05575).
5) Dethiobiotin => Biotin. Dethiobiotin + Sulfur donor + 2 S-Adenosyl-L-methionine + 2 e- + 2 H+ <=> Biotin + 2 L-Methionine + 2 5'-Deoxyadenosine (R01078, EC 2.8.1.6). Catalysed by biotin synthase: bioB (R2C4_05565).

Further reactions:
  8-Amino-7-(carboxyamino)nonanoate => Dethiobiotin. 8-Amino-7-(carboxyamino)nonanoate + ATP <=> Dethiobiotin + ADP + Orthophosphate (R12934, EC 6.3.3.3). Catalysed by dethiobiotin synthetase: bioD.
  Biotin => Biotinyl-5'-AMP. ATP + Biotin <=> Diphosphate + Biotinyl-5'-AMP (R01074, EC 6.3.4.15). Catalysed by BirA family transcriptional regulator, biotin operon repressor / biotin---[acetyl-CoA-carboxylase] ligase: R2C4_06320.
  Biotinyl-5'-AMP => Holo-[carboxylase]. Biotinyl-5'-AMP + Apo-[carboxylase] <=> AMP + Holo-[carboxylase] (R05145, EC 6.3.4.15). Catalysed by BirA family transcriptional regulator, biotin operon repressor / biotin---[acetyl-CoA-carboxylase] ligase: R2C4_06320.

Modules complete in this genome:
  Biotin biosynthesis, pimeloyl-ACP/CoA => biotin (M00123)
  Pimeloyl-ACP biosynthesis, BioC-BioH pathway, malonyl-ACP => pimeloyl-ACP (M00572)
